# O-Antigen nucleotide sugar biosynthesis - Rasiella rasia
KEGG pathway mgel00541
Organism: Rasiella rasia (Prokaryotes > Bacteria > Bacteroidota > Rasiella)
Genes are placed on KEGG's reference pathway by orthology. The organism may not use every step.
Only part of this genome's gene assignments is listed here.
Class: Metabolism > Glycan biosynthesis and metabolism

dTDP-L-Rha biosynthesis, Glc-1P => dTDP-L-Rha (module M00793, complete in this genome)
1) D-Glucose 1-phosphate => dTDP-glucose. dTTP + D-Glucose 1-phosphate <=> Diphosphate + dTDP-glucose (R02328, EC 2.7.7.24). Catalysed by glucose-1-phosphate thymidylyltransferase: rfbA (G5B37_10140).
2) dTDP-glucose => dTDP-4-oxo-6-deoxy-D-glucose. Reaction R06513.
3) dTDP-4-oxo-6-deoxy-D-glucose <=> dTDP-4-dehydro-beta-L-rhamnose (R06514, EC 5.1.3.13). Catalysed by dTDP-4-dehydrorhamnose 3,5-epimerase: rfbC (G5B37_10145).
4) dTDP-4-dehydro-beta-L-rhamnose => dTDP-L-rhamnose. dTDP-L-rhamnose + NADP+ <=> dTDP-4-dehydro-beta-L-rhamnose + NADPH + H+ (R02777, EC 1.1.1.133). Catalysed by dTDP-4-dehydrorhamnose reductase: rfbD (G5B37_10150).

UDP-ManNAcA biosynthesis, UDP-GlcNAc => UDP-ManNAcA (module M01014, complete in this genome)
1) UDP-N-acetyl-alpha-D-glucosamine <=> UDP-N-acetyl-D-mannosamine (R00420, EC 5.1.3.14). Catalysed by UDP-N-acetylglucosamine 2-epimerase (non-hydrolysing): wecB (G5B37_10160).
2) UDP-N-acetyl-D-mannosamine => UDP-N-acetyl-D-mannosaminouronate. UDP-N-acetyl-D-mannosamine + 2 NAD+ + H2O <=> UDP-N-acetyl-D-mannosaminouronate + 2 NADH + 2 H+ (R03317, EC 1.1.1.336). Catalysed by UDP-N-acetyl-D-mannosaminuronic acid dehydrogenase: wecC (G5B37_10165).

CMP-KDO biosynthesis, ribulose-5P => CMP-KDO (module M00063, partly present)
1) D-Ribulose 5-phosphate <=> D-Arabinose 5-phosphate. Reaction R01530.
2) D-Arabinose 5-phosphate => 3-Deoxy-D-manno-octulosonate 8-phosphate. 3-Deoxy-D-manno-octulosonate 8-phosphate + Orthophosphate <=> Phosphoenolpyruvate + D-Arabinose 5-phosphate + H2O (R03254, EC 2.5.1.55). Catalysed by 2-dehydro-3-deoxyphosphooctonate aldolase (KDO 8-P synthase): kdsA (G5B37_05820).
3) 3-Deoxy-D-manno-octulosonate 8-phosphate => 3-Deoxy-D-manno-octulosonate. 3-Deoxy-D-manno-octulosonate 8-phosphate + H2O <=> 3-Deoxy-D-manno-octulosonate + Orthophosphate (R03350, EC 3.1.3.45). Catalysed by 3-deoxy-D-manno-octulosonate 8-phosphate phosphatase (KDO 8-P phosphatase): G5B37_05105.
4) 3-Deoxy-D-manno-octulosonate => CMP-3-deoxy-D-manno-octulosonate. Reaction R03351.

UDP-GalNAcA biosynthesis, UDP-GlcNAc => UDP-GalNAcA (module M01036, partly present)
1) UDP-N-acetyl-alpha-D-glucosamine => UDP-N-acetyl-2-amino-2-deoxy-D-glucuronate. UDP-N-acetyl-alpha-D-glucosamine + 2 NAD+ + H2O <=> UDP-N-acetyl-2-amino-2-deoxy-D-glucuronate + 2 NADH + 2 H+ (R00421, EC 1.1.1.136). Catalysed by UDP-N-acetyl-D-glucosamine/UDP-N-acetyl-D-galactosamine dehydrogenase: G5B37_13860.
2) UDP-N-acetyl-2-amino-2-deoxy-D-glucuronate <=> UDP-N-acetyl-D-galactosaminuronic acid. Reaction R08706.
3) From the substrate of step 1: UDP-N-acetyl-alpha-D-glucosamine => UDP-N-acetyl-D-galactosamine. Reaction R00418.
4) UDP-N-acetyl-D-galactosamine => UDP-N-acetyl-D-galactosaminuronic acid. UDP-N-acetyl-D-galactosamine + 2 NAD+ + H2O <=> UDP-N-acetyl-D-galactosaminuronic acid + 2 NADH + 2 H+ (R06894, EC 1.1.1.-). Catalysed by UDP-N-acetyl-D-glucosamine/UDP-N-acetyl-D-galactosamine dehydrogenase: G5B37_13860.

Modules complete in this genome
- dTDP-L-Rha biosynthesis, Glc-1P => dTDP-L-Rha (M00793)
- UDP-ManNAcA biosynthesis, UDP-GlcNAc => UDP-ManNAcA (M01014)
